One subsystem of Gut microbiome atlas model msp_0297, a genome-scale metabolic model of Anaerotruncus sp. AT3 (metagenomic species pangenome msp_0297): 15 reactions.
The model file names no subsystems; reactions are grouped by the subsystem or pathway that their identifiers have in BiGG, VMH, KEGG or MetaCyc, so a group may be only a fragment of its pathway.

- NAD + Sorbitol <-> NADH + H+ + D-Fructose in the cytosol. D-Glucitol:NAD+ 2-oxidoreductase (EC 1.1.1.14, 1.1.1.15), no gene assigned.
- ATP + D-fructose-1-phosphate -> ADP + D-fructose-1,6-bisphosphate in the cytosol. ATP:D-fructose-1-phosphate 6-phosphotransferase (EC 2.7.1.56), no gene assigned.
- L-Rhamnose <-> L-Rhamnulose in the cytosol. L-Rhamnose ketol-isomerase (EC 5.3.1.14), no gene assigned.
- ATP + L-Rhamnulose <-> ADP + L-Rhamnulose 1-phosphate in the cytosol. ATP:L-rhamnulose 1-phosphotransferase (EC 2.7.1.5), no gene assigned.
- D-fructose-1-phosphate -> Glycerone-phosphate + D-Glyceraldehyde in the cytosol. D-Fructose 1-phosphate D-glyceraldehyde-3-phosphate-lyase (EC 4.1.2.13), no gene assigned.
- L-Fuculose1-phosphate <-> Glycerone-phosphate + L-Lactaldehyde in the cytosol. L-Fuculose-1-phosphate lactaldehyde-lyase (EC 4.1.2.17), no gene assigned.
- ATP + D-Glyceraldehyde -> ADP + Glyceraldehyde3-phosphate in the cytosol. ATP:D-glyceraldehyde 3-phosphotransferase (EC 2.7.1.28), no gene assigned.
- FAD + Sorbitol <-> L-Sorbose + FADH2 in the cytosol. D-Sorbitol:(acceptor) 1-oxidoreductase (EC 1.1.99.21), no gene assigned.
- L-Fucose <-> L-Fuculose in the cytosol. L-Fucose ketol-isomerase (EC 5.3.1.25), no gene assigned.
- ATP + L-Fuculose -> ADP + L-Fuculose1-phosphate in the cytosol. ATP:L-fuculose 1-phosphotransferase (EC 2.7.1.51), no gene assigned.
- ATP + D-Allose -> ADP + D-Allose 6-phosphate in the cytosol. ATP:D-allose 6-phosphotransferase (EC 2.7.1.55), no gene assigned.
- NAD + L-Rhamnofuranose <-> NADH + H+ + L-Rhamno-1,4-lactone in the cytosol. L-Rhamnofuranose:NAD+ 1-oxidoreductase (EC 1.1.1.173), no gene assigned.
- H+ + D-Mannose + Protein N-pros-phosphohistidine -> D-mannose-6-phosphate + Protein histidine in the cytosol. Protein-N(pai)-phosphohistidine:sugar N(pai)-phosphotransferase (EC 2.7.1.69), no gene assigned.
- D-mannose-6-phosphate <-> D-Mannose1-phosphate in the cytosol. D-Mannose 6-phosphate 1,6-phosphomutase (EC 5.4.2.8), no gene assigned.
- NAD + L-Fucose <-> NADH + H+ + L-Fucono-1,5-lactone in the cytosol. L-fucose:NAD+ 1-oxidoreductase (EC 1.1.1.122), no gene assigned.

Subsystem: Fructose and mannose metabolism